Photobacterium_phosphoreum_MAG_03_testmultiplegenomes (TheMEMOLab/SalmonMicrobialGenomeAtlas_SMGA): Purine catabolism
Organism: Photobacterium phosphoreum
11 reactions and 16 genes.

- Adenosine + H2O + H+ -> Inosine + Ammonium in the cytosol. Adenosine Deaminase (EC 3.5.4.4), encoded by Photobacterium_phosphoreum_MAG_03__testmultiplegenomes.RAST.CDS.1263.
- Inosine + phosphate <-> Hypoxanthine + alpha-D-Ribose 1-phosphate in the cytosol. Purine-Nucleoside Phosphorylase (Inosine) (EC 2.4.2.1, 2.4.2.15), encoded by Photobacterium_phosphoreum_MAG_03__testmultiplegenomes.RAST.CDS.1179 or Photobacterium_phosphoreum_MAG_03__testmultiplegenomes.RAST.CDS.4659 or Photobacterium_phosphoreum_MAG_03__testmultiplegenomes.RAST.CDS.1056 or Photobacterium_phosphoreum_MAG_03__testmultiplegenomes.RAST.CDS.3148.
- Deoxyinosine + phosphate <-> 2-Deoxy-D-ribose 1-phosphate + Hypoxanthine in the cytosol. Purine-Nucleoside Phosphorylase (Deoxyinosine) (EC 2.4.2.1, 2.4.2.4), encoded by Photobacterium_phosphoreum_MAG_03__testmultiplegenomes.RAST.CDS.1179 or Photobacterium_phosphoreum_MAG_03__testmultiplegenomes.RAST.CDS.4659 or Photobacterium_phosphoreum_MAG_03__testmultiplegenomes.RAST.CDS.3148 or Photobacterium_phosphoreum_MAG_03__testmultiplegenomes.RAST.CDS.1056.
- 2-deoxyadenosine + phosphate <-> 2-Deoxy-D-ribose 1-phosphate + Adenine in the cytosol. Purine-Nucleoside Phosphorylase (Deoxyadenosine) (EC 2.4.2.1), encoded by Photobacterium_phosphoreum_MAG_03__testmultiplegenomes.RAST.CDS.1056 or Photobacterium_phosphoreum_MAG_03__testmultiplegenomes.RAST.CDS.3148 or Photobacterium_phosphoreum_MAG_03__testmultiplegenomes.RAST.CDS.4659 or Photobacterium_phosphoreum_MAG_03__testmultiplegenomes.RAST.CDS.1179.
- Deoxyguanosine + phosphate <-> 2-Deoxy-D-ribose 1-phosphate + Guanine in the cytosol. Purine-Nucleoside Phosphorylase (Deoxyguanosine) (EC 2.4.2.1, 2.4.2.4), encoded by Photobacterium_phosphoreum_MAG_03__testmultiplegenomes.RAST.CDS.3148 or Photobacterium_phosphoreum_MAG_03__testmultiplegenomes.RAST.CDS.1056 or Photobacterium_phosphoreum_MAG_03__testmultiplegenomes.RAST.CDS.4659 or Photobacterium_phosphoreum_MAG_03__testmultiplegenomes.RAST.CDS.1179.
- Guanine + H2O + H+ -> Ammonium + Xanthine in the cytosol. Guanine Deaminase (EC 3.5.4.3), encoded by Photobacterium_phosphoreum_MAG_03__testmultiplegenomes.RAST.CDS.1013.
- 5-Phospho-alpha-D-ribose 1-diphosphate + Xanthine -> Diphosphate + Xanthosine 5-phosphate in the cytosol. xanthine phosphoribosyltransferase (EC 2.4.2.22, 2.4.2.8), encoded by Photobacterium_phosphoreum_MAG_03__testmultiplegenomes.RAST.CDS.3207.
- Guanosine + phosphate <-> Guanine + alpha-D-Ribose 1-phosphate in the cytosol. Purine-Nucleoside Phosphorylase (Guanosine) (EC 2.4.2.1, 2.4.2.15), encoded by Photobacterium_phosphoreum_MAG_03__testmultiplegenomes.RAST.CDS.1179 or Photobacterium_phosphoreum_MAG_03__testmultiplegenomes.RAST.CDS.1056 or Photobacterium_phosphoreum_MAG_03__testmultiplegenomes.RAST.CDS.3148 or Photobacterium_phosphoreum_MAG_03__testmultiplegenomes.RAST.CDS.4659.
- P1,P5-Bis(5-adenosyl) pentaphosphate + H2O -> ADP + ATP + 2 H+ in the cytosol. Ap5A hydrolase (EC 3.6.1.61), encoded by Photobacterium_phosphoreum_MAG_03__testmultiplegenomes.RAST.CDS.3964.
- H2O + IMP -> Inosine + phosphate in the cytosol. 5-Nucleotidase (IMP) (EC 3.1.3.5, 3.1.3.99), encoded by Photobacterium_phosphoreum_MAG_03__testmultiplegenomes.RAST.CDS.1613 or (Photobacterium_phosphoreum_MAG_03__testmultiplegenomes.RAST.CDS.4523 or Photobacterium_phosphoreum_MAG_03__testmultiplegenomes.RAST.CDS.4454 or Photobacterium_phosphoreum_MAG_03__testmultiplegenomes.RAST.CDS.2103 or Photobacterium_phosphoreum_MAG_03__testmultiplegenomes.RAST.CDS.3728) or (Photobacterium_phosphoreum_MAG_03__testmultiplegenomes.RAST.CDS.1613 or Photobacterium_phosphoreum_MAG_03__testmultiplegenomes.RAST.CDS.2405 or Photobacterium_phosphoreum_MAG_03__testmultiplegenomes.RAST.CDS.2206).
- GTP + H2O -> GMP + H+ + Diphosphate in the cytosol. Guanosine 5-Triphosphate Pyrophosphohydrolase, encoded by Photobacterium_phosphoreum_MAG_03__testmultiplegenomes.RAST.CDS.1620.

Genes: Photobacterium_phosphoreum_MAG_03__testmultiplegenomes.RAST.CDS.1263, Photobacterium_phosphoreum_MAG_03__testmultiplegenomes.RAST.CDS.3964, Photobacterium_phosphoreum_MAG_03__testmultiplegenomes.RAST.CDS.1013, Photobacterium_phosphoreum_MAG_03__testmultiplegenomes.RAST.CDS.1613, Photobacterium_phosphoreum_MAG_03__testmultiplegenomes.RAST.CDS.4523, Photobacterium_phosphoreum_MAG_03__testmultiplegenomes.RAST.CDS.4454, Photobacterium_phosphoreum_MAG_03__testmultiplegenomes.RAST.CDS.2103, Photobacterium_phosphoreum_MAG_03__testmultiplegenomes.RAST.CDS.3728, Photobacterium_phosphoreum_MAG_03__testmultiplegenomes.RAST.CDS.2405, Photobacterium_phosphoreum_MAG_03__testmultiplegenomes.RAST.CDS.2206, Photobacterium_phosphoreum_MAG_03__testmultiplegenomes.RAST.CDS.1056, Photobacterium_phosphoreum_MAG_03__testmultiplegenomes.RAST.CDS.3148, Photobacterium_phosphoreum_MAG_03__testmultiplegenomes.RAST.CDS.4659, Photobacterium_phosphoreum_MAG_03__testmultiplegenomes.RAST.CDS.1179, Photobacterium_phosphoreum_MAG_03__testmultiplegenomes.RAST.CDS.3207, Photobacterium_phosphoreum_MAG_03__testmultiplegenomes.RAST.CDS.1620